Organism: Sphingomonas suaedae. Proteins placed by automatic annotation (unreviewed entries).

Other members. Genes: FPZ54_16315 (A0A518RJ01)

Pathway: nitrate reduction (assimilation) (nitrogen metabolism) in Sphingomonas suaedae.
